Quorum sensing - Immundisolibacter cernigliae
KEGG pathway gbi02024
Organism: Immundisolibacter cernigliae (Prokaryotes > Bacteria > other Gammaproteobacteria > Immundisolibacter)
Derived from the reference map by orthology, which does not show that the pathway is active here.
Class: Cellular Processes > Cellular community - prokaryotes

Genes
* PG2T_07635: RNA-binding protein Hfq [K03666]
* PG2T_08045: anthranilate synthase [K01657; EC 4.1.3.27]
* PG2T_07060: glutamine amidotransferase [K01658; EC 4.1.3.27]
* PG2T_01310: phospho-2-dehydro-3-deoxyheptonate aldolase [K01626; EC 2.5.1.54]
* PG2T_02375: DNA-binding response regulator [K07667]
* PG2T_12565: hypothetical protein [K13075; EC 3.1.1.81]
* PG2T_02995: hypothetical protein [K01897; EC 6.2.1.3]
* PG2T_05785: hypothetical protein [K01897; EC 6.2.1.3]
* PG2T_09500: hypothetical protein [K01897; EC 6.2.1.3]
* PG2T_10520: hypothetical protein [K01897; EC 6.2.1.3]
* PG2T_09820: hypothetical protein [K10914]
* PG2T_09905: riboflavin biosynthesis protein RibD [K11752; EC 3.5.4.26, 1.1.1.193]
* PG2T_08250: peptide ABC transporter substrate-binding protein [K02035]
* PG2T_10295: hypothetical protein [K02035]
* PG2T_08255: peptide ABC transporter permease [K02033]
* PG2T_10285: glutathione ABC transporter permease [K02033]
* PG2T_08260: peptide ABC transporter permease [K02034]
* PG2T_10280: ABC transporter permease [K02034]
* PG2T_09450: hypothetical protein [K03217]
* PG2T_11630: hypothetical protein [K03073]
* PG2T_03325: hypothetical protein [K03075]
* secY (PG2T_11795): preprotein translocase subunit SecY [K03076]
* PG2T_08180: preprotein translocase subunit YajC [K03210]
* secA (PG2T_10375): preprotein translocase subunit SecA [K03070; EC 7.4.2.8]
* PG2T_05425: signal recognition particle-docking protein FtsY [K03110]
* PG2T_02885: preprotein translocase subunit SecB [K03071]
* PG2T_10225: signal recognition particle protein [K03106; EC 3.6.5.4]
